RNA biosynthesis > RNA polymerase II-dependent transcription > transcription co-activation > SAGA complex > DUB histone deubiquitinating module > component UBP22
Musa acuminata, MapMan bin assignment (PLAZA 5.0)

Identifier: 15.3.4.3.2.2
Parent bin: RNA biosynthesis > RNA polymerase II-dependent transcription > transcription co-activation > SAGA complex > DUB histone deubiquitinating module

Genes assigned to this bin (2):
- Ma07_g05410
- Ma07_g17450
